Tyrosine, Tryptophan, and Phenylalanine Metabolism in Nocardia nova SH22a
Subsystem of EMBL GEMs Nocardia nova SH22a, a genome-scale metabolic model of Nocardia nova SH22a. It holds 19 reactions and 23 genes.
The model file names no subsystems; reactions are grouped by the subsystem or pathway that their identifiers have in BiGG, VMH, KEGG or MetaCyc, so a group may be only a fragment of its pathway.

reaction | equation | compartment | EC | gene rule | PMID
DDPA: 3-deoxy-D-arabino-heptulosonate 7-phosphate synthetase | D-Erythrose 4-phosphate + H2O + Phosphoenolpyruvate → 2-Dehydro-3-deoxy-D-arabino-heptonate 7-phosphate + Phosphate | cytosol | 2.5.1.54 | WP_025347020.1 or WP_025348617.1 | -
DHQS: 3-dehydroquinate synthase | 2-Dehydro-3-deoxy-D-arabino-heptonate 7-phosphate → 3-Dehydroquinate + Phosphate | cytosol | 4.2.3.4 | WP_025350731.1 | -
DHQTi: 3-dehydroquinate dehydratase, irreversible | 3-Dehydroquinate → 3-Dehydroshikimate + H2O | cytosol | 4.2.1.10 | WP_025350793.1 or WP_025353485.1 | -
SHK3Dr: Shikimate dehydrogenase | 3-Dehydroshikimate + H+ + Nicotinamide adenine dinucleotide phosphate - reduced ⇌ Nicotinamide adenine dinucleotide phosphate + Shikimate | cytosol | 1.1.1.282 | WP_025350733.1 | -
SHKK: Shikimate kinase | ATP + Shikimate → ADP + H+ + Shikimate 5-phosphate | cytosol | 2.7.1.71 | WP_081769740.1 | -
PSCVT: 3-phosphoshikimate 1-carboxyvinyltransferase | Phosphoenolpyruvate + Shikimate 5-phosphate ⇌ 5-O-(1-Carboxyvinyl)-3-phosphoshikimate + Phosphate | cytosol | 2.5.1.19 | WP_025352381.1 | -
CHORS: Chorismate synthase | 5-O-(1-Carboxyvinyl)-3-phosphoshikimate → Chorismate + Phosphate | cytosol | 4.2.3.5 | WP_025350729.1 | -
ANS: Anthranilate synthase | Chorismate + L-Glutamine → Anthranilate + L-Glutamate + H+ + Pyruvate | cytosol | 4.1.3.27 | WP_025348124.1 or WP_025348721.1 | -
ANPRT: Anthranilate phosphoribosyltransferase | Anthranilate + 5-Phospho-alpha-D-ribose 1-diphosphate → Diphosphate + N-(5-Phospho-D-ribosyl)anthranilate | cytosol | 2.4.2.18 | WP_025348598.1 | -
PRAIi: Phosphoribosylanthranilate isomerase (irreversible) | N-(5-Phospho-D-ribosyl)anthranilate → 1-(2-Carboxyphenylamino)-1-deoxy-D-ribulose 5-phosphate | cytosol | 5.3.1.24 | WP_025348715.1 or WP_025353352.1 | -
IGPS: Indole-3-glycerol-phosphate synthase | 1-(2-Carboxyphenylamino)-1-deoxy-D-ribulose 5-phosphate + H+ → C'-(3-Indolyl)-glycerol 3-phosphate + CO2 + H2O | cytosol | 4.1.1.48 | WP_025348723.1 | -
TRPS1: Tryptophan synthase (indoleglycerol phosphate) | C'-(3-Indolyl)-glycerol 3-phosphate + L-Serine → Glyceraldehyde 3-phosphate + H2O + L-Tryptophan | cytosol | 4.2.1.20 | WP_025348724.1 and WP_025348725.1 | -
TRPS3: Tryptophan synthase (indoleglycerol phosphate) | C'-(3-Indolyl)-glycerol 3-phosphate → Glyceraldehyde 3-phosphate + Indole | cytosol | 4.2.1.20 | WP_025348724.1 and WP_025348725.1 | -
TRPS2: Tryptophan synthase (indole) | Indole + L-Serine → H2O + L-Tryptophan | cytosol | 4.2.1.20 | WP_025348360.1 or (WP_025348724.1 and WP_025348725.1) | -
PHETA1: Phenylalanine transaminase | 2-Oxoglutarate + L-Phenylalanine ⇌ L-Glutamate + Phenylpyruvate | cytosol | 2.6.1.9 | WP_025346595.1 or WP_081769136.1 | -
TYRTA: Tyrosine transaminase | 2-Oxoglutarate + L-Tyrosine ⇌ 3-(4-Hydroxyphenyl)pyruvate + L-Glutamate | cytosol | 2.6.1.1, 2.6.1.5, 2.6.1.57 | WP_025346595.1 or WP_081769136.1 | -
CHORM: Chorismate mutase | Chorismate → Prephenate | cytosol | 5.4.99.5 | WP_081769602.1 | -
PPND: Prephenate dehydrogenase | Nicotinamide adenine dinucleotide + Prephenate → 3-(4-Hydroxyphenyl)pyruvate + CO2 + Nicotinamide adenine dinucleotide - reduced | cytosol | 1.3.1.12 | WP_051494581.1 | -
PPNDH: Prephenate dehydratase | H+ + Prephenate → CO2 + H2O + Phenylpyruvate | cytosol | 4.2.1.91 | WP_025346462.1 | -